Organism: Physcomitrium patens
Source: MapMan bin assignment (MapMan store resource 542)

Genes assigned to this bin (1):
- pp3c15_12430v3.1

MapMan bin: Protein modification > acetylation > NatA/NatE N-terminal acetylase complexes > shared regulatory component HYPK
Identifier: 18.2.1.4
Parent bin: Protein modification > acetylation > NatA/NatE N-terminal acetylase complexes
